N-acetylmuramate degradation in Janthinobacterium tructae

Class: Amino-sugar metabolism. Proteins placed by automatic annotation (unreviewed entries).

Member: N-acetylmuramic acid 6-phosphate etherase (EC 4.2.1.126). Genes: murQ (FJQ89_18015, A0A4Y6RIH0)
  N-acetyl-D-muramate 6-phosphate + H2O = N-acetyl-D-glucosamine 6-phosphate + (R)-lactate [RHEA:26410]
